# DNA damage response > DNA damage sensing and signalling > DNA damage checkpoint activation > 9-1-1 DNA damage sensor complex > component RAD1-LIKE

Organism: Aegilops tauschii
Source: MapMan bin assignment (PLAZA 5.0)

Genes assigned to this bin (2):
- AET7Gv20164200
- AET7Gv20164700

Identifier: 14.1.3.2.2
Parent bin: DNA damage response > DNA damage sensing and signalling > DNA damage checkpoint activation > 9-1-1 DNA damage sensor complex
